A KEGG organism pathway
Organism: Trichosurus vulpecula (common brushtail) (Eukaryotes > Animals > Mammals > other Metatheria)
Projected from a reference pathway through KEGG orthologs, so not all of it need apply to this organism.

[Reactions]
- (Glc)3 (GlcNAc)2 (Man)9 (PP-Dol)1 + Protein asparagine => Dolichyl diphosphate + (Glc)3 (GlcNAc)2 (Man)9 (Asn)1. Protein asparagine + G00008 <=> Dolichyl diphosphate + G00009 (R05976, EC 2.4.99.18). Catalysed by dolichyl-diphosphooligosaccharide---protein glycosyltransferase subunit 4: OST4 (118840686); dolichyl-diphosphooligosaccharide---protein glycosyltransferase: STT3A (118836128), STT3B (118850202); dolichyl-diphosphooligosaccharide---protein glycosyltransferase subunit 1 (ribophorin I): RPN1 (118832265); dolichyl-diphosphooligosaccharide---protein glycosyltransferase subunit 2 (ribophorin II): RPN2 (118841530); dolichyl-diphosphooligosaccharide---protein glycosyltransferase subunit DAD1/OST2: DAD1 (118829973); dolichyl-diphosphooligosaccharide---protein glycosyltransferase subunit DDOST/WBP1: DDOST (118835855); dolichyl-diphosphooligosaccharide---protein glycosyltransferase subunit MAGT1/TUSC3: MAGT1 (118832601), TUSC3 (118854553); oligosaccharyltransferase complex subunit OSTC: 118831537, OSTC (118855329); transmembrane protein 258: TMEM258 (118854356); dolichyl-diphosphooligosaccharide--protein glycosyltransferase subunit KCP2: KRTCAP2 (118846903).
- (GlcNAc)2 (Man)9 (Asn)1 => (GlcNAc)2 (Man)8 (Asn)1. H2O + G00011 <=> D-Mannose + G10694 (R06722, EC 3.2.1.209). Catalysed by endoplasmic reticulum Man9GlcNAc2 1,2-alpha-mannosidase: MAN1B1 (118844094).
- (GlcNAc)2 (Man)8 (Asn)1 => (GlcNAc)2 (Man)5 (Asn)1. G10694 + 3 H2O <=> G00012 + 3 D-Mannose (R12479, EC 3.2.1.113). Catalysed by mannosyl-oligosaccharide alpha-1,2-mannosidase: MAN1C1 (118835446), MAN1A2 (118858477), MAN1A1 (118858692).
- (GlcNAc)2 (Man)5 (Asn)1 => (GlcNAc)3 (Man)5 (Asn)1. UDP-N-acetyl-D-glucosamine + G00012 <=> UDP + G00013 (R05983, EC 2.4.1.101). Catalysed by alpha-1,3-mannosyl-glycoprotein beta-1,2-N-acetylglucosaminyltransferase: MGAT1 (118858054).
- (GlcNAc)3 (Man)5 (Asn)1 => (GlcNAc)3 (Man)3 (Asn)1. G00013 + 2 H2O <=> G00014 + 2 alpha-D-Mannose (R05984, EC 3.2.1.114). Catalysed by alpha-mannosidase II: MAN2A2 (118828447), MAN2A1 (118828977).
- (GlcNAc)3 (Man)3 (Asn)1 => (GlcNAc)4 (Man)3 (Asn)1. UDP-N-acetyl-D-glucosamine + G00014 <=> UDP + G00015 (R05985, EC 2.4.1.143). Catalysed by alpha-1,6-mannosyl-glycoprotein beta-1,2-N-acetylglucosaminyltransferase: MGAT2 (118828203).
- (GlcNAc)4 (Man)3 (Asn)1 => Core fucose. GDP-L-fucose + G00015 <=> GDP + Core fucose (R05988, EC 2.4.1.68). Catalysed by glycoprotein 6-alpha-L-fucosyltransferase: FUT8 (118829130).
- Core fucose => (Gal)2 (GlcNAc)4 (LFuc)1 (Man)3 (Asn)1. 2 UDP-D-galactose + Core fucose <=> 2 UDP + G00017 (R05989, EC 2.4.1.38). Catalysed by beta-1,4-galactosyltransferase 1: B4GALT1 (118831925); beta-1,4-galactosyltransferase 2: B4GALT2 (118848683); beta-1,4-galactosyltransferase 3: 118839351, B4GALT3 (118856757).
- (GlcNAc)3 (Man)3 (Asn)1 => (GlcNAc)3 (LFuc)1 (Man)3 (Asn)1. GDP-L-fucose + G00014 <=> GDP + G10770 (R09319, EC 2.4.1.68). Catalysed by glycoprotein 6-alpha-L-fucosyltransferase: FUT8.
- (Gal)1 (GlcNAc)3 (LFuc)1 (Man)3 (Asn)1 => (Gal)1 (GlcNAc)2 (LFuc)1 (Man)3 (Asn)1. G13057 + H2O <=> N-Acetyl-D-glucosamine + G13058 (R09323, EC 3.2.1.52). Catalysed by hexosaminidase: 118830648, HEXD (118856124).
- UDP-N-acetyl-D-glucosamine + N-Acetyl-D-glucosaminyldiphosphodolichol <=> UDP + N,N'-Chitobiosyldiphosphodolichol (R05970, EC 2.4.1.141). Catalysed by beta-1,4-N-acetylglucosaminyltransferase: ALG14 (118858669).
- GDP-D-mannose + N,N'-Chitobiosyldiphosphodolichol <=> GDP + G00003 (R05972, EC 2.4.1.142). Catalysed by beta-1,4-mannosyltransferase: ALG1 (118831895).
- GDP-D-mannose + G00003 <=> GDP + G00004 (R05973, EC 2.4.1.132). Catalysed by alpha-1,3/alpha-1,6-mannosyltransferase: ALG2 (118830981).
- UDP-N-acetyl-D-glucosamine + G00015 <=> UDP + G00020 (R05987, EC 2.4.1.145). Catalysed by alpha-1,3-mannosylglycoprotein beta-1,4-N-acetylglucosaminyltransferase A/B: MGAT4A (118837639), MGAT4B (118843012), MGAT4D (118854717).
- G00005 + GDP-D-mannose <=> G10526 + GDP (R06127, EC 2.4.1.131). Catalysed by alpha-1,2-mannosyltransferase: ALG11 (118837888).
- G10526 + GDP-D-mannose <=> G00006 + GDP (R06128, EC 2.4.1.131). Catalysed by alpha-1,2-mannosyltransferase: ALG11.
- GDP-D-mannose + G00004 <=> GDP + G00005 (R06238, EC 2.4.1.257). Catalysed by alpha-1,3/alpha-1,6-mannosyltransferase: ALG2.
- Dolichyl phosphate D-mannose + G00006 <=> Dolichyl phosphate + G10595 (R06258, EC 2.4.1.258). Catalysed by alpha-1,3-mannosyltransferase: ALG3 (118855820).
- Dolichyl phosphate D-mannose + G10596 <=> Dolichyl phosphate + G10597 (R06260, EC 2.4.1.260). Catalysed by alpha-1,6-mannosyltransferase: ALG12 (118852439).
- Dolichyl phosphate D-mannose + G10597 <=> Dolichyl phosphate + G00007 (R06261, EC 2.4.1.261). Catalysed by alpha-1,2-mannosyltransferase: ALG9 (118840457).

[Interactions and regulation (reference wiring, genes placed by orthology)]
- MAN1B1 is linked to MAN1C1/MAN1A2/MAN1A1 (relation type not given).
- MAN1C1/MAN1A2/MAN1A1 is linked to MGAT1 (relation type not given).
- MGAT1 is linked to MAN2A2/MAN2A1 (relation type not given).
- MAN2A2/MAN2A1 is linked to MGAT2 (relation type not given).

[Other genes on the map]
- ST3GAL3 (118847692): N-acetyllactosaminide alpha-2,3-sialyltransferase (sialyltransferase 6) [K00781; EC 2.4.3.6]
- B4GALNT3 (118850649): beta-1,4-N-acetylgalactosaminyltransferase 3 [K09656; EC 2.4.1.244]
- B4GALNT4 (118854238): beta-1,4-N-acetylgalactosaminyltransferase 4 [K09657; EC 2.4.1.244]
- CHST8 (118843449): carbohydrate 4-sulfotransferase 8 [K09672; EC 2.8.2.-]
- CHST9 (118834342): carbohydrate 4-sulfotransferase 9 [K09673; EC 2.8.2.-]
- HEXA (118828716): hexosaminidase [K12373; EC 3.2.1.52]
- HEXB (118853482): hexosaminidase [K12373; EC 3.2.1.52]
- MGAT4C (118852220): alpha-1,3-mannosylglycoprotein beta-1,4-N-acetylglucosaminyltransferase C [K13748; EC 2.4.1.201, 2.4.1.145]

Name of this pathway: Various types of N-glycan biosynthesis - Trichosurus vulpecula (common brushtail)
KEGG pathway tvp00513
Class: Metabolism > Glycan biosynthesis and metabolism

[Modules complete in this genome]
- N-glycosylation by oligosaccharyltransferase (M00072)
